Arginine biosynthesis - Lactiplantibacillus argentoratensis
KEGG pathway larg00220
Organism: Lactiplantibacillus argentoratensis (Prokaryotes > Bacteria > Bacilli > Lactiplantibacillus)
The steps and any description are KEGG's general ones. This genome's genes are matched to them by orthology.
Class: Metabolism > Amino acid metabolism

Ornithine biosynthesis, glutamate => ornithine (module M00028, complete in this genome)
1) L-Glutamate => N-Acetyl-L-glutamate. Acetyl-CoA + L-Glutamate <=> CoA + N-Acetyl-L-glutamate (R00259, EC 2.3.1.1). Catalysed by glutamate N-acetyltransferase / amino-acid N-acetyltransferase: argJ (LPA65_02240).
2) N-Acetyl-L-glutamate => N-Acetyl-L-glutamate 5-phosphate. ATP + N-Acetyl-L-glutamate <=> ADP + N-Acetyl-L-glutamate 5-phosphate (R02649, EC 2.7.2.8). Catalysed by acetylglutamate kinase: argB (LPA65_02245).
3) N-Acetyl-L-glutamate 5-phosphate => N-Acetyl-L-glutamate 5-semialdehyde. N-Acetyl-L-glutamate 5-semialdehyde + Orthophosphate + NADP+ <=> N-Acetyl-L-glutamate 5-phosphate + NADPH + H+ (R03443, EC 1.2.1.38). Catalysed by N-acetyl-gamma-glutamyl-phosphate reductase: LPA65_02235.
4) N-Acetyl-L-glutamate 5-semialdehyde => N-Acetylornithine. N-Acetylornithine + 2-Oxoglutarate <=> N-Acetyl-L-glutamate 5-semialdehyde + L-Glutamate (R02283, EC 2.6.1.11). Catalysed by acetylornithine/N-succinyldiaminopimelate aminotransferase: LPA65_02250.
5) N-Acetylornithine <=> L-Ornithine. N-Acetylornithine + L-Glutamate <=> L-Ornithine + N-Acetyl-L-glutamate (R02282, EC 2.3.1.35). Catalysed by glutamate N-acetyltransferase / amino-acid N-acetyltransferase: argJ.

Arginine biosynthesis, ornithine => arginine (module M00844, complete in this genome)
1) Carbamoyl phosphate + L-Ornithine => L-Citrulline. Carbamoyl phosphate + L-Ornithine <=> Orthophosphate + L-Citrulline (R01398, EC 2.1.3.3). Catalysed by ornithine carbamoyltransferase: argF (LPA65_02255).
2) L-Citrulline + L-Aspartate => N-(L-Arginino)succinate. ATP + L-Citrulline + L-Aspartate <=> AMP + Diphosphate + N-(L-Arginino)succinate (R01954, EC 6.3.4.5). Catalysed by argininosuccinate synthase: LPA65_03080.
3) N-(L-Arginino)succinate => L-Arginine + Fumarate. N-(L-Arginino)succinate <=> Fumarate + L-Arginine (R01086, EC 4.3.2.1). Catalysed by argininosuccinate lyase: argH (LPA65_03085).

Ornithine-ammonia cycle (module M00978, partly present)
1) Ammonia => L-Glutamine. ATP + L-Glutamate + Ammonia <=> ADP + Orthophosphate + L-Glutamine (R00253, EC 6.3.1.2). Catalysed by glutamine synthetase: glnA (LPA65_06260).
2) L-Glutamine => Carbamoyl phosphate. 2 ATP + L-Glutamine + HCO3- + H2O <=> 2 ADP + Orthophosphate + L-Glutamate + Carbamoyl phosphate (R00575, EC 6.3.5.5). Catalysed by carbamoyl-phosphate synthase large subunit: LPA65_02225, LPA65_07135, LPA65_11680; carbamoyl-phosphate synthase small subunit: LPA65_02230, LPA65_07130, LPA65_11685.
3) Carbamoyl phosphate => L-Citrulline. Reaction R01398 (argF), as in step 1 of module M00844.
4) L-Citrulline => N-(L-Arginino)succinate. Reaction R01954 (LPA65_03080), as in step 2 of module M00844.
5) N-(L-Arginino)succinate => L-Arginine. Reaction R01086 (argH), as in step 3 of module M00844.
6) L-Arginine => CO2 + Ammonia. Reaction R13308. No gene is listed for this step.

Further reactions
* L-Glutamate <=> Ammonia. L-Glutamate + NADP+ + H2O <=> 2-Oxoglutarate + Ammonia + NADPH + H+ (R00248, EC 1.4.1.4). Catalysed by glutamate dehydrogenase (NADP+): LPA65_04760.
* L-Glutamine => Ammonia. L-Glutamine + H2O <=> L-Glutamate + Ammonia (R00256, EC 3.5.1.2, 6.3.5.5). Catalysed by carbamoyl-phosphate synthase large subunit: LPA65_02225, LPA65_07135, LPA65_11680; carbamoyl-phosphate synthase small subunit: LPA65_02230, LPA65_07130, LPA65_11685; phosphoribosylformylglycinamidine synthase subunit PurQ / glutaminase: purQ (LPA65_11775).

Modules complete in this genome
* Ornithine biosynthesis, glutamate => ornithine (M00028)
* Arginine biosynthesis, ornithine => arginine (M00844)
